Protein biosynthesis > aminoacyl-tRNA synthetase activities > phenylalanine-tRNA ligase heterodimer
Oryza sativa Japonica Group, MapMan bin assignment (MapMan store resource 541)

Identifier: 17.2.16
Parent bin: Protein biosynthesis > aminoacyl-tRNA synthetase activities
Child terms with annotated genes: Protein biosynthesis > aminoacyl-tRNA synthetase activities > phenylalanine-tRNA ligase heterodimer > subunit alpha (1); Protein biosynthesis > aminoacyl-tRNA synthetase activities > phenylalanine-tRNA ligase heterodimer > subunit beta (1)

Protein biosynthesis > aminoacyl-tRNA synthetase activities > phenylalanine-tRNA ligase heterodimer > subunit alpha (1):
LOC4348566

Protein biosynthesis > aminoacyl-tRNA synthetase activities > phenylalanine-tRNA ligase heterodimer > subunit beta (1):
LOC4339585
